Autophagy - other - Hetaerina americana (American ruby spot damselfly)
KEGG pathway hamr04136
Organism: Hetaerina americana (American ruby spot damselfly) (Eukaryotes > Animals > Insects > other Insecta)
Derived from the reference map by orthology, which does not show that the pathway is active here.
Class: Cellular Processes > Transport and catabolism

Autophagy is a degradative pathway for the removal of cytoplasmic materials in eukaryotic cells, and is characterized by the formation of a double-membrane structure called the autophagosome, either in a housekeeping capacity or during stress and senescence. The process of autophagy could be divided into several stages: induction, vesicle nucleation, elongation and closure, and fusion and digestion. Most essential autophagic machineries are conserved throughout eukaryotes (see map04140 for animals and map04138 for fungi). This map is for other eukaryotes including plants and protists, where autophagy related genes (ATGs) play similar roles in the life cycle. However, autophagy has been relatively less studied in lower eukaryotes.

Interactions and regulation (reference wiring, genes placed by orthology):
* Key: -> activation, -| inhibition, => induced expression, =| repressed expression, --- binding, -+- dissociation, ..> indirect effect, -/- lost interaction, ... state change.
* 139687195 [RAPTOR]/139695801 [RAPTOR] --- mTor
* mTor --- Lst8
* the complex of 139687195 [RAPTOR]/139695801 [RAPTOR] + mTor + Lst8 -| the complex of Atg1 + Atg13 + Atg101 (phosphorylation)
* the complex of 139687195 [RAPTOR]/139695801 [RAPTOR] + mTor + Lst8 -> Tap42
* Tap42 -> 139687767 [PPP2C] group (139687767 [PPP2C], 139688229 [PPP2C], 139691984 [PPP2C], 139699785 [PPP2C])
* 139687767 [PPP2C] group -| the complex of Atg1 + Atg13 + Atg101 (dephosphorylation)
* Atg1 -> Atg13
* Atg13 --- Atg101
* Pi3K59F -> 1-Phosphatidyl-D-myo-inositol (phosphorylation)
* Atg10 -> Atg12
* Atg5 --- Atg12
* Atg16 --- the complex of Atg12 + Atg5
* the complex of Atg16 + Atg12 + Atg5 -> Atg8a (indirect effect)
* the complex of Atg16 + Atg12 + Atg5 -> Atg3
* Atg3 -> Atg8a
* Atg4b/Atg4a -> Atg8a
* Atg4b/Atg4a -| the complex of Atg8a + Phosphatidylethanolamine
* Atg7 -> Atg12; Atg8a

Genes:
* 139687195: regulatory-associated protein of mTOR-like [K07204]
* 139695801: regulatory-associated protein of mTOR-like [K07204]
* mTor (139691316): (RefSeq) serine/threonine-protein kinase mTOR [K07203; EC 2.7.11.1]
* Lst8 (139689591): (RefSeq) target of rapamycin complex subunit lst8 [K08266]
* Atg1 (139692640): (RefSeq) serine/threonine-protein kinase unc-51 isoform X1 [K08269; EC 2.7.11.1]
* Atg13 (139692097): (RefSeq) autophagy-related protein 13 homolog [K08331]
* Atg101 (139689375): (RefSeq) autophagy-related protein 101 [K19730]
* Tap42 (139693734): (RefSeq) immunoglobulin-binding protein 1 [K17606]
* 139687767: serine/threonine-protein phosphatase PP2A [K04382; EC 3.1.3.16]
* 139688229: serine/threonine-protein phosphatase 2A catalytic subunit alpha isoform [K04382; EC 3.1.3.16]
* 139691984: serine/threonine-protein phosphatase 2A catalytic subunit alpha isoform-like [K04382; EC 3.1.3.16]
* 139699785: serine/threonine-protein phosphatase 2A catalytic subunit beta isoform-like isoform X1 [K04382; EC 3.1.3.16]
* Atg9 (139696258): (RefSeq) autophagy-related protein 9A [K17907]
* Atg2 (139699125): (RefSeq) autophagy-related protein 2 homolog [K17906]
* Atg18a (139691074): (RefSeq) WD repeat domain phosphoinositide-interacting protein 2 isoform X1 [K17908]
* Atg6 (139692932): (RefSeq) beclin-1-like protein [K08334]
* Pi3K59F (139695147): (RefSeq) phosphatidylinositol 3-kinase catalytic subunit type 3 isoform X1 [K00914; EC 2.7.1.137]
* Vps15 (139687616): (RefSeq) phosphoinositide 3-kinase regulatory subunit 4 [K08333; EC 2.7.11.1]
* Atg12 (139690231): (RefSeq) autophagy protein 12-like [K08336]
* Atg5 (139700802): (RefSeq) autophagy protein 5 [K08339]
* Atg16 (139697270): (RefSeq) autophagy-related protein 16-1 isoform X1 [K17890]
* Atg7 (139690488): (RefSeq) ubiquitin-like modifier-activating enzyme ATG7 [K08337]
* Atg10 (139692796): (RefSeq) ubiquitin-like-conjugating enzyme ATG10 [K17888]
* Atg3 (139698646): (RefSeq) ubiquitin-like-conjugating enzyme ATG3 [K08343]
* Atg8a (139700017): (RefSeq) gamma-aminobutyric acid receptor-associated protein [K08341]
* Atg4b (139691251): (RefSeq) cysteine protease ATG4D isoform X1 [K08342; EC 3.4.22.-]
* Atg4a (139695628): (RefSeq) cysteine protease ATG4B isoform X1 [K08342; EC 3.4.22.-]
